MapMan bin: Solute transport > carrier-mediated transport > APC superfamily > AAAP family > amino acid transporter (ANT)
Species: Arabidopsis thaliana
Database: MapMan bin assignment (MapMan store resource 532)
Identifier: 24.2.3.4.4
Parent bin: Solute transport > carrier-mediated transport > APC superfamily > AAAP family

Genes assigned to this bin (4):
ANT1, AT2G42005, AT4G38250, AT5G65990
